Organism: Carpinus fangiana
Source: MapMan bin assignment (PLAZA 5.0)

Genes assigned to this bin (2):
- Cfa026983
- Cfa005469

MapMan bin: Protein modification > targeting peptide maturation > mitochondrion > targeting peptid degrading peptidase (PreP)
Identifier: 18.11.2.6
Parent bin: Protein modification > targeting peptide maturation > mitochondrion
